1-deoxy-D-xylulose 5-phosphate biosynthesis in Streptomyces typhae

Class: Metabolic intermediate biosynthesis. Proteins placed by automatic annotation (unreviewed entries).

Sub-pathway: 1-deoxy-D-xylulose 5-phosphate from D-glyceraldehyde 3-phosphate and pyruvate
Step 1 of 1: 1-deoxy-D-xylulose-5-phosphate synthase (EC 2.2.1.7). Genes: dxs (GPA10_16885, A0A6L6WY04)
  D-glyceraldehyde 3-phosphate + pyruvate + H(+) = 1-deoxy-D-xylulose 5-phosphate + CO2 [RHEA:12605]
